# Solute transport > primary active transport

Organism: Glycine max
Source: MapMan bin assignment (MapMan store resource 533)

Solute transport > primary active transport > V-type ATPase complex (57):
glyma.04g027500, glyma.04g115400, glyma.09g242300, glyma.16g142600, glyma.u021500, LOC100305477, LOC100305531, LOC100306550, LOC100499803, LOC100499818, LOC100500014, LOC100500114, LOC100500452, LOC100527042, LOC100527177, LOC100527598, LOC100527876, LOC100775727, LOC100776037, LOC100776231, LOC100777816, LOC100778175, LOC100779290, LOC100779392, LOC100780187,
LOC100780523, LOC100780773, LOC100781475, LOC100783125, LOC100787215, LOC100790694, LOC100791429, LOC100791813, LOC100793301, LOC100793764, LOC100795235, LOC100796361, LOC100796479, LOC100798558, LOC100798638, LOC100800553, LOC100800799, LOC100801612, LOC100803728, LOC100804255, LOC100804483, LOC100805813, LOC100808847, LOC100810062, LOC100812380,
LOC100813963, LOC100814088, LOC100814929, LOC100815182, LOC100818549, LOC106794127, LOC111064655

Solute transport > primary active transport > P-type ATPase superfamily (118):
glyma.01g219000, glyma.04g056100, glyma.05g087200, glyma.05g117400, glyma.05g206700, glyma.13g097900, glyma.13g356300, glyma.14g154100, glyma.15g197600, glyma.15g197700, glyma.16g038700, glyma.16g088300, glyma.18g129100, HMA8, LOC100775934, LOC100776309, LOC100776926, LOC100776955, LOC100777143, LOC100777629, LOC100777845, LOC100777857, LOC100778065, LOC100778219, LOC100778546,
LOC100778710, LOC100779539, LOC100779714, LOC100781421, LOC100782329, LOC100782459, LOC100783489, LOC100783509, LOC100784119, LOC100784467, LOC100784621, LOC100784988, LOC100785037, LOC100785442, LOC100785768, LOC100786505, LOC100787473, LOC100787728, LOC100788740, LOC100788807, LOC100789164, LOC100789385, LOC100789806, LOC100789830, LOC100790034,
LOC100790157, LOC100791515, LOC100791624, LOC100791692, LOC100791888, LOC100791934, LOC100792691, LOC100792942, LOC100792945, LOC100792952, LOC100792960, LOC100793838, LOC100793894, LOC100793918, LOC100794372, LOC100794938, LOC100795836, LOC100796102, LOC100796240, LOC100796279, LOC100796405, LOC100797039, LOC100798164, LOC100798329, LOC100798481,
LOC100798717, LOC100798969, LOC100799312, LOC100800498, LOC100801260, LOC100802659, LOC100802859, LOC100804422, LOC100804960, LOC100805063, LOC100805218, LOC100806187, LOC100806200, LOC100806580, LOC100806797, LOC100807022, LOC100810141, LOC100810758, LOC100811892, LOC100812151, LOC100812459, LOC100813836, LOC100813841, LOC100813982, LOC100815324,
LOC100815547, LOC100815662, LOC100816905, LOC100817020, LOC100817367, LOC100817431, LOC100817567, LOC100818043, LOC100818268, LOC100818997, LOC100819324, LOC100819559, LOC100820121, LOC102668626, LOC547525, SCA1, SCA2, SOYCTA

Solute transport > primary active transport > ABC superfamily (202):
glyma.02g298300, glyma.03g083800, glyma.03g168100, glyma.03g192500, glyma.03g192800, glyma.06g191400, glyma.07g011500, glyma.07g016200, glyma.07g234000, glyma.08g071200, glyma.08g160900, glyma.08g190700, glyma.08g347000, glyma.09g074700, glyma.13g118500, glyma.13g118600, glyma.13g362000, glyma.15g011800, glyma.15g019200, glyma.16g172500, glyma.18g017600, glyma.18g079600, glyma.18g080900, glyma.18g094000, glyma.20g125600,
glyma.u001700, LOC100775358, LOC100775464, LOC100775951, LOC100776122, LOC100776279, LOC100776372, LOC100776443, LOC100777295, LOC100777382, LOC100777598, LOC100777652, LOC100777713, LOC100777836, LOC100777909, LOC100779000, LOC100779615, LOC100779975, LOC100780167, LOC100780191, LOC100780238, LOC100780618, LOC100780998, LOC100781010, LOC100781319,
LOC100781419, LOC100783013, LOC100783094, LOC100783377, LOC100783696, LOC100783798, LOC100783883, LOC100783980, LOC100784041, LOC100784336, LOC100784793, LOC100784827, LOC100785375, LOC100785858, LOC100786482, LOC100786538, LOC100786592, LOC100786666, LOC100786761, LOC100787093, LOC100787175, LOC100787198, LOC100787314, LOC100787814, LOC100787870,
LOC100788067, LOC100788075, LOC100788127, LOC100788256, LOC100788391, LOC100788651, LOC100789116, LOC100789562, LOC100789571, LOC100789722, LOC100790102, LOC100790301, LOC100790545, LOC100790550, LOC100791034, LOC100791069, LOC100791575, LOC100791601, LOC100791623, LOC100792425, LOC100792531, LOC100792897, LOC100792958, LOC100792991, LOC100793361,
LOC100793825, LOC100794093, LOC100794527, LOC100794567, LOC100794774, LOC100795004, LOC100795627, LOC100796008, LOC100796571, LOC100797124, LOC100797529, LOC100797574, LOC100798138, LOC100798588, LOC100798801, LOC100798807, LOC100799399, LOC100799760, LOC100799773, LOC100800034, LOC100800293, LOC100800295, LOC100800368, LOC100800934, LOC100801088,
LOC100801386, LOC100801762, LOC100801771, LOC100802030, LOC100802207, LOC100802547, LOC100803263, LOC100803426, LOC100803658, LOC100803731, LOC100804030, LOC100804664, LOC100804807, LOC100805373, LOC100806025, LOC100806094, LOC100806425, LOC100806508, LOC100806806, LOC100807692, LOC100807709, LOC100807754, LOC100808241, LOC100808752, LOC100808766,
LOC100809063, LOC100809312, LOC100809399, LOC100809749, LOC100809752, LOC100810165, LOC100810505, LOC100810510, LOC100810688, LOC100811164, LOC100811245, LOC100811468, LOC100811691, LOC100812127, LOC100812367, LOC100812387, LOC100812397, LOC100812888, LOC100813359, LOC100813417, LOC100813462, LOC100813711, LOC100814181, LOC100814329, LOC100814667,
LOC100814850, LOC100814859, LOC100815093, LOC100815197, LOC100815259, LOC100815410, LOC100816135, LOC100816324, LOC100816389, LOC100816700, LOC100817486, LOC100817665, LOC100817829, LOC100818527, LOC100818615, LOC100818714, LOC100819045, LOC100819207, LOC100819266, LOC100819411, LOC100820615, LOC102660078, LOC102665974, LOC106794105, LOC112998761,
LOC121172640, PDR12

Solute transport > primary active transport > VHP PPase family (8):
LOC100794166 glyma.10g147500 LOC100803691 LOC100775864 LOC100784465 glyma.17g108500 LOC100787805 LOC100812548

Identifier: 24.1
Parent bin: Solute transport
Child terms with annotated genes: Solute transport > primary active transport > V-type ATPase complex (57); Solute transport > primary active transport > P-type ATPase superfamily (118); Solute transport > primary active transport > ABC superfamily (202); Solute transport > primary active transport > VHP PPase family (8)
